urea degradation II

Organism: Zea mays Ki3
Source: MaizeGDB_E2P2_Ki3 E2P2 pathway table (computationally predicted pathway/genome database)

Steps:
1. 2 H+ + urea + H2O => 2 ammonium + CO2 (EC 3.5.1.5; UREASE-RXN)
   enzyme: urease, encoded by Zm00029ab121420

Genes (1): Zm00029ab121420

Identifier: PWY-5704
Pathway class: Urea Degradation
Evidence in the reference record: computational

Summary (from the reference record of this pathway):
Many organisms possess enzymes for the transformation of urea into ammonia and CO2. and urea carboxylase, respectively. urease catalyzes the ATP independent cleavage of the amide bonds of urea, forming ammonia and CO2 in a single step. Ureases have been described in plants, fungi, and bacteria, and have been extensively characterized. This enzyme is nickel dependent, and a number of accessory proteins are necessary for formation of the active enzyme [PMID 12896998, 17205208]. The enzyme is particularly important for the human pathogen Helicobacter pylori, which uses ammonia production by urease for raising the pH in its microenvironment, as well as for controlling the pH homeostasis within the cell [PMID 17464061]. In that organism, urease accounts for 10–15% of the total protein content of the cell [PMID 9155571]. The other route of urea conversion, catalyzed by urea carboxylase, has been reported for yeast, algae [PMID 5679987, 4556303, 6753831] and some bacteria [PMID 15090492]. It is described in urea degradation I.
